Lipid metabolism > glycerolipid metabolism > phosphatidylglycerol biosynthesis > phosphatidylglycerophosphate phosphatase (PTPMT)
Solanum lycopersicum, MapMan bin assignment (MapMan store resource 539)

Identifier: 5.2.7.4
Parent bin: Lipid metabolism > glycerolipid metabolism > phosphatidylglycerol biosynthesis

Genes assigned to this bin (4):
LOC101262592, LOC101246353, LOC101265264, LOC101256136
